DUMP biosynthesis in Rhodocytophaga rosea

Class: Pyrimidine metabolism. Proteins placed by automatic annotation (unreviewed entries).

Sub-pathway: dUMP from dCTP (dUTP route)
Step 2 of 2: dUTP diphosphatase (EC 3.6.1.23). Genes: dut (GXP67_34255, A0A6C0GUY1)
  dUTP + H2O = dUMP + diphosphate + H(+) [RHEA:10248]
